One subsystem of Path2Models BMID000000142267, a genome-scale metabolic model of Modestobacter marinus: 8 reactions and 10 genes.
The model assigns no subsystems; reactions are grouped by the KEGG pathway of their KEGG reaction, so a group may be only a fragment of its pathway. Arrows are two-way because the pipeline did not curate directions.

1. Biotinyl-5'-AMP:apo-[carboxylase] ligase (AMP-forming), EC 6.3.4.10, 6.3.4.11, 6.3.4.15, 6.3.4.9
   H(+) + AMP + Holo-[carboxylase] <-> biotinyl-5'-AMP + Apo-[carboxylase]  (intracellular)
   Genes: MODMU_4764

2. biotin:CoA ligase (AMP-forming), EC 6.2.1.11, 6.3.4.10, 6.3.4.11, 6.3.4.15, 6.3.4.9
   H(+) + ATP + biotin <-> diphosphate(3-) + biotinyl-5'-AMP  (intracellular)
   Genes: MODMU_4764

3. 3-hydroxyglutaryl-[acp]-methyl-ester:NADP+ oxidoreductase, EC 1.1.1.100
   H(+) + NADPH + 3-Ketoglutaryl-[acp] methyl ester <-> NADP(+) + 3-Hydroxyglutaryl-[acp] methyl ester  (intracellular)
   Genes: MODMU_0089 or MODMU_0324 or MODMU_1500 or MODMU_2061 or MODMU_3592 or MODMU_4019 or MODMU_4205

4. glutaryl-[acp]-methyl-ester:NADP+ oxidoreductase, EC 1.3.1.10
   H(+) + NADPH + Enoylglutaryl-[acp] methyl ester <-> NADP(+) + Glutaryl-[acp] methyl ester  (intracellular)
   Genes: MODMU_2062

5. glutaryl-[acp]-methyl-ester:malonyl-[acyl-carrier protein] C-acyltransferase (decarboxylating), EC 2.3.1.179, 2.3.1.41
   CO(2) + holo-[acyl-carrier protein] + 3-Ketopimeloyl-[acp] methyl ester <-> carboxyacetyl-[acyl-carrier protein] + Glutaryl-[acp] methyl ester  (intracellular)
   Genes: MODMU_1842

6. malonyl-[acyl-carrier protein]-methyl-ester:malonyl-[acyl-carrier protein] C-acyltransferase, EC 2.3.1.179, 2.3.1.41
   CO(2) + holo-[acyl-carrier protein] + 3-Ketoglutaryl-[acp] methyl ester <-> carboxyacetyl-[acyl-carrier protein] + Malonyl-[acp] methyl ester  (intracellular)
   Genes: MODMU_1842

7. 3-hydroxypimeloyl-[acp]-methyl-ester:NADP+ oxidoreductase, EC 1.1.1.100
   H(+) + NADPH + 3-Ketopimeloyl-[acp] methyl ester <-> NADP(+) + 3-Hydroxypimeloyl-[acp] methyl ester  (intracellular)
   Genes: MODMU_0089 or MODMU_0324 or MODMU_1500 or MODMU_2061 or MODMU_3592 or MODMU_4019 or MODMU_4205

8. pimelyl-[acyl-carrier protein]-methyl-ester:NADP+ oxidoreductase, EC 1.3.1.10
   H(+) + NADPH + Enoylpimeloyl-[acp] methyl ester <-> Pimelyl-[acyl-carrier protein] methyl ester + NADP(+)  (intracellular)
   Genes: MODMU_2062

Genes: MODMU_4764, MODMU_0089, MODMU_0324, MODMU_1500, MODMU_2061, MODMU_3592, MODMU_4019, MODMU_4205, MODMU_2062, MODMU_1842

Subsystem: Biotin metabolism